Pathway: Taurine and hypotaurine metabolism - Streptomyces violascens
KEGG pathway svio00430
Organism: Streptomyces violascens (Prokaryotes > Bacteria > Actinomycetota > Streptomyces)
The steps and any description are KEGG's general ones. This genome's genes are matched to them by orthology.
Class: Metabolism > Metabolism of other amino acids

## Phosphate acetyltransferase-acetate kinase pathway, acetyl-CoA => acetate (module M00579, complete in this genome)
Step 1: Acetyl-CoA <=> Acetyl phosphate. Acetyl-CoA + Orthophosphate <=> CoA + Acetyl phosphate (R00230, EC 2.3.1.8). Catalysed by phosphate acetyltransferase: pta (HWN34_07720).
Step 2: Acetyl phosphate <=> Acetate. ATP + Acetate <=> ADP + Acetyl phosphate (R00315, EC 2.7.2.1). Catalysed by acetate kinase: HWN34_07725.

## Further reactions
- L-Cysteate => Taurine. L-Cysteate <=> Taurine + CO2 (R01682, EC 4.1.1.15). Catalysed by glutamate decarboxylase: HWN34_01605, HWN34_23260.
- 2-Oxoglutarate + Taurine => L-Glutamate + Sulfoacetaldehyde. Taurine + 2-Oxoglutarate <=> Sulfoacetaldehyde + L-Glutamate (R01684, EC 2.6.1.55). Catalysed by taurine---2-oxoglutarate transaminase: HWN34_14260.
- Sulfoacetyl-CoA => Sulfoacetaldehyde. Sulfoacetaldehyde + CoA + NADP+ <=> Sulfoacetyl-CoA + NADPH + H+ (R09557, EC 1.2.1.81). Catalysed by sulfoacetaldehyde dehydrogenase: HWN34_17615.
- L-Glutamate => 2-Oxoglutarate. L-Glutamate + NAD+ + H2O <=> 2-Oxoglutarate + Ammonia + NADH + H+ (R00243, EC 1.4.1.2). Catalysed by glutamate dehydrogenase: HWN34_10085.
- Taurine => 5-L-Glutamyl-taurine. (5-L-Glutamyl)-peptide + Taurine <=> Peptide + 5-L-Glutamyl-taurine (R01687, EC 2.3.2.2). Catalysed by gamma-glutamyltranspeptidase / glutathione hydrolase: HWN34_03310, ggt (HWN34_03360).
- Taurine => Aminoacetaldehyde + Sulfite. Taurine + 2-Oxoglutarate + Oxygen <=> Sulfite + Aminoacetaldehyde + Succinate + CO2 (R05320, EC 1.14.11.17). Catalysed by taurine dioxygenase: HWN34_28170.
- L-Alanine <=> Pyruvate. L-Alanine + NAD+ + H2O <=> Pyruvate + Ammonia + NADH + H+ (R00396, EC 1.4.1.1). Catalysed by alanine dehydrogenase: ald (HWN34_25500).
- 3-Sulfino-L-alanine => Hypotaurine. 3-Sulfino-L-alanine <=> Hypotaurine + CO2 (R02466, EC 4.1.1.15). Catalysed by glutamate decarboxylase: HWN34_01605, HWN34_23260.

## Compounds on the reference map, across all species
Pyruvate; Acetyl-CoA; L-Glutamate; 2-Oxoglutarate; Acetate; L-Alanine; Acetaldehyde; Sulfite; L-Cysteine; Acetyl phosphate; Taurine; L-Cysteate; Hypotaurine; Sulfoacetaldehyde; 3-Sulfino-L-alanine; Cysteamine; Taurocyamine; N-Phosphotaurocyamine; Taurocholate; 2-Hydroxyethanesulfonate; 5-L-Glutamyl-taurine; Aminoacetaldehyde; Sulfoacetate; Sulfoacetyl-CoA

## Modules complete in this genome
- Phosphate acetyltransferase-acetate kinase pathway, acetyl-CoA => acetate (M00579)

## Related pathways
- Cysteine and methionine metabolism; Cyanoamino acid metabolism; Glutathione metabolism; Pyruvate metabolism; Sulfur metabolism
